# Carbohydrate metabolism > starch metabolism > degradation > phosphorylation > glucan, water dikinase (GWD)

Organism: Lolium perenne
Source: MapMan bin assignment (PLAZA 5.0)

Genes assigned to this bin (2):
- V3.Lp_chr7_0.1G11760
- V3.Lp_chr6_0G5952

Identifier: 3.2.3.1.1
Parent bin: Carbohydrate metabolism > starch metabolism > degradation > phosphorylation
